Organism: Zostera marina
Source: MapMan bin assignment (PLAZA 5.0)

Component NDUFA1 (1):
Zosma03g19530

Component NDUFA13 (1):
Zosma02g25380

Component NDUFA2 (3):
Zosma01g37850, Zosma01g33350, Zosma03g13120

Component NDUFA3 (1):
Zosma04g04220

Component NDUFA5 (1):
Zosma01g31200

Component NDUFA6 (1):
Zosma02g23990

Component NDUFA7 (1):
Zosma03g29810

Component NDUFA8 (1):
Zosma01g20340

Component NDUFA9 (1):
Zosma05g27365

Component NDUFA12 (1):
Zosma05g01210

MapMan bin: Cellular respiration > oxidative phosphorylation > NADH dehydrogenase complex > non-core modules > alpha subcomplex
Identifier: 2.4.1.4.1
Parent bin: Cellular respiration > oxidative phosphorylation > NADH dehydrogenase complex > non-core modules
Child terms with annotated genes: Cellular respiration > oxidative phosphorylation > NADH dehydrogenase complex > non-core modules > alpha subcomplex > component NDUFA1 (1); Cellular respiration > oxidative phosphorylation > NADH dehydrogenase complex > non-core modules > alpha subcomplex > component NDUFA13 (1); Cellular respiration > oxidative phosphorylation > NADH dehydrogenase complex > non-core modules > alpha subcomplex > component NDUFA2 (3); Cellular respiration > oxidative phosphorylation > NADH dehydrogenase complex > non-core modules > alpha subcomplex > component NDUFA3 (1); Cellular respiration > oxidative phosphorylation > NADH dehydrogenase complex > non-core modules > alpha subcomplex > component NDUFA5 (1); Cellular respiration > oxidative phosphorylation > NADH dehydrogenase complex > non-core modules > alpha subcomplex > component NDUFA6 (1); Cellular respiration > oxidative phosphorylation > NADH dehydrogenase complex > non-core modules > alpha subcomplex > component NDUFA7 (1); Cellular respiration > oxidative phosphorylation > NADH dehydrogenase complex > non-core modules > alpha subcomplex > component NDUFA8 (1); Cellular respiration > oxidative phosphorylation > NADH dehydrogenase complex > non-core modules > alpha subcomplex > component NDUFA9 (1); Cellular respiration > oxidative phosphorylation > NADH dehydrogenase complex > non-core modules > alpha subcomplex > component NDUFA12 (1)
